# endothelin signaling pathway

Organism: Rattus rattus
Source: Rat Genome Database Pathway Ontology annotations
Evidence codes: ISO sequence orthology

Endothelins represent a family of three vasoconstrictor peptides that play a role in several intracellular signaling pathways and have been associated with hypertension, heart failure and myocardial infarction.

Genes annotated directly (6):
- Ece1 (endothelin converting enzyme 1): ISO PMID:15733912
- Edn1 (endothelin 1): ISO from PID; ISO PMID:15124920
- Ednra (endothelin receptor type A): ISO from PID; ISO PMID:20409845
- Ednrb (endothelin receptor type B): ISO from PID; ISO PMID:20409845
- Nfatc3 (nuclear factor of activated T cells 3): ISO PMID:15016802
- Nos2 (nitric oxide synthase 2): ISO PMID:16552365

Genes annotated directly: ISO from PID (55):
Map2k2 Gnal Rac1 Gnaz Gnai2 Adcy1 Trpc6 Gnao1 Gnaq Fos Cysltr2 Jak2 Plcb2 Bcar1 Adcy4 Mapk8 Adcy8 Raf1 Prkcd Crk Prkcq Mapk3 Adcy5 Hras Src
Prkca Adcy9 Pla2g4a Col3a1 Prkch Cysltr1 Adcy6 Slc9a1 Prkce Gna11 Gnai1 Jun Plcb3 Cdc42 Gna15 Edn3 Mapk14 Prkcg Adcy3 Edn2 Rhoa Adcy2 Akt1 Gnai3 Map2k1
Mapk1 Gna12 Ptk2b Col1a2 Plcb1

Identifier: PW:0000506
Parent terms: is a peptide and protein hormone signaling pathway
